Pathway: Steroid biosynthesis - Pieris rapae (cabbage white)
KEGG pathway prap00100
Organism: Pieris rapae (cabbage white) (Eukaryotes > Animals > Insects > Lepidoptera)
Genes are placed on KEGG's reference pathway by orthology. The organism may not use every step.
Class: Metabolism > Lipid metabolism

Reactions:
24-Ethylidenelophenol => 4alpha-Carboxy-stigmasta-7,24(24(1))-dien-3beta-ol. 24-Ethylidenelophenol + 6 Ferrocytochrome b5 + 3 Oxygen + 6 H+ <=> 4alpha-Carboxy-stigmasta-7,24(24(1))-dien-3beta-ol + 6 Ferricytochrome b5 + 4 H2O (R12379, EC 1.14.18.11). Catalysed by plant 4alpha-monomethylsterol monooxygenase: 110998831.
Isofucosterol => beta-Sitosterol. Isofucosterol + NADPH + H+ <=> beta-Sitosterol + NADP+ (R07488, EC 1.3.1.-). Catalysed by Delta24-sterol reductase: 110995529, 110995549.
24-Methylenelophenol => 3beta-Hydroxyergosta-7,24(24(1))-dien-4alpha-carboxylate. 24-Methylenelophenol + 6 Ferrocytochrome b5 + 3 Oxygen + 6 H+ <=> 3beta-Hydroxyergosta-7,24(24(1))-dien-4alpha-carboxylate + 6 Ferricytochrome b5 + 4 H2O (R12378, EC 1.14.18.11). Catalysed by plant 4alpha-monomethylsterol monooxygenase: 110998831.
24-Methylenecholesterol => Campesterol. 24-Methylenecholesterol + NADPH + H+ <=> Campesterol + NADP+ (R07493, EC 1.3.1.-). Catalysed by Delta24-sterol reductase: 110995529, 110995549.
4,4-Dimethyl-5alpha-cholesta-8,14,24-trien-3beta-ol => 14-Demethyllanosterol. 14-Demethyllanosterol + NADP+ <=> 4,4-Dimethyl-5alpha-cholesta-8,14,24-trien-3beta-ol + NADPH + H+ (R05639, EC 1.3.1.70). Catalysed by Delta14-sterol reductase (lamin-B receptor): LBR (110992619).
Zymosterol <=> 5alpha-Cholest-8-en-3beta-ol. Zymosterol + NADPH + H+ <=> 5alpha-Cholest-8-en-3beta-ol + NADP+ (R07498, EC 1.3.1.72). Catalysed by Delta24-sterol reductase: 110995529, 110995549.
24-Methylenecholesterol => 24-epi-Campesterol. 24-Methylenecholesterol + NADPH + H+ <=> 24-epi-Campesterol + NADP+ (R11096, EC 1.3.1.-). Catalysed by Delta24-sterol reductase: 110995529, 110995549.
Lanosterol <=> 24,25-Dihydrolanosterol. Lanosterol + NADPH + H+ <=> 24,25-Dihydrolanosterol + NADP+ (R03689, EC 1.3.1.72). Catalysed by Delta24-sterol reductase: 110995529, 110995549.
14-Demethyllanosterol <=> 4,4-Dimethyl-5alpha-cholesta-8-en-3beta-ol. 14-Demethyllanosterol + NADPH + H+ <=> 4,4-Dimethyl-5alpha-cholesta-8-en-3beta-ol + NADP+ (R07499, EC 1.3.1.72). Catalysed by Delta24-sterol reductase: 110995529, 110995549.
7-Dehydrodesmosterol <=> 7-Dehydrocholesterol. 7-Dehydrodesmosterol + NADPH + H+ <=> 7-Dehydrocholesterol + NADP+ (R07507, EC 1.3.1.72). Catalysed by Delta24-sterol reductase: 110995529, 110995549.
Lathosterol <=> 5alpha-Cholesta-7,24-dien-3beta-ol. Lathosterol + NADP+ <=> 5alpha-Cholesta-7,24-dien-3beta-ol + NADPH + H+ (R05703, EC 1.3.1.72). Catalysed by Delta24-sterol reductase: 110995529, 110995549.
Cholesterol <=> Desmosterol. Cholesterol + NADP+ <=> Desmosterol + H+ + NADPH (R01457, EC 1.3.1.72). Catalysed by Delta24-sterol reductase: 110995529, 110995549.
Cholesterol <=> Cholesterol ester. Acyl-CoA + Cholesterol <=> CoA + Cholesterol ester (R01461, EC 2.3.1.26). Catalysed by sterol O-acyltransferase: 110996350.
Cholesterol ester => Cholesterol. Cholesterol ester + H2O <=> Cholesterol + Fatty acid (R01462, EC 3.1.1.13). Catalysed by lysosomal acid lipase/cholesteryl ester hydrolase: 111001835, 110996484, 111001276, 111001278, 111000081, 110994935, 111002847, 123689146, 123689410, 110997353.
